# Nucleocytoplasmic transport - Poeciliopsis prolifica (blackstripe livebearer)
KEGG pathway pprl03013
Organism: Poeciliopsis prolifica (blackstripe livebearer) (Eukaryotes > Animals > Fishes > other Teleostei)
Genes are placed on KEGG's reference pathway by orthology. The organism may not use every step.
Class: Genetic Information Processing > Translation

The exchange of molecules between the nucleus and cytoplasm is mediated through nuclear pore complexes (NPCs) embedded in the nuclear envelope. The NPC is composed of highly conserved, distinct structural modules: the inner pore ring, the cytoplasmic and nuclear rings as well as the cytoplasmic filaments and the nuclear basket. Nuclear transport receptors (e.g. importins and exportins) mediate translocation of cargos through the NPC. Cargo proteins harbouring a nuclear export signal (NES) bind to exportins and Ran-GTP to form an export complex in the nucleoplasm. Nuclear export of bulk mRNA is provided by the non-karyopherin transport proteins TAP-p15 in a Ran-GTP-independent manner. Several EJC factors are known to function in mRNA export.

## Genes
  nup37 (129351493): nucleoporin Nup37 [K14302]
  xpot (129351889): exportin-T isoform X1 [K14288]
  nup107 (129351898): nuclear pore complex protein Nup107 [K14301]
  upf2 (129351902): regulator of nonsense transcripts 2 isoform X1 [K14327]
  tnpo3 (129351942): LOW QUALITY PROTEIN: transportin-3 [K15436]
  nup50 (129352893): nuclear pore complex protein Nup50 [K14295]
  pom121 (129354017): nuclear envelope pore membrane protein POM 121 [K14316]
  ipo8 (129354752): importin-8 isoform X1 [K18755]
  rae1 (129355288): mRNA export factor isoform X1 [K14298]
  ipo5 (129355397): importin-5 isoform X1 [K20222]
  129355765: nuclear pore complex protein Nup205 [K14310]
  129356043: LOW QUALITY PROTEIN: eukaryotic initiation factor 4A-III-like [K13025; EC 5.6.2.7]
  129356231: nuclear pore complex protein Nup93 [K14309]
  129356424: eukaryotic initiation factor 4A-III [K13025; EC 5.6.2.7]
  ddx19b (129356425): ATP-dependent RNA helicase DDX19B [K18655; EC 5.6.2.7]
  sumo1 (129356976): small ubiquitin-related modifier 1 isoform X1 [K12160]
  ipo9 (129358116): importin-9 [K20224]
  thoc7 (129358236): THO complex subunit 7 homolog [K13176]
  cse1l (129358348): exportin-2 [K18423]
  snupn (129358688): snurportin-1 [K13151]
  nup88 (129359418): nucleoporin 88 [K14318]
  eef1a1a (129359602): LOW QUALITY PROTEIN: elongation factor 1-alpha 1a [K03231]
  xpo1b (129359755): exportin-1 isoform X1 [K14290]
  129359756: exportin-5 [K14289]
  129359849: nuclear pore complex protein Nup93 [K14309]
  129360250: transmembrane protein 33 [K20724]
  129360258: transmembrane protein 33 [K20724]
  129360649: nuclear cap-binding protein subunit 1 isoform X1 [K12882]
  129360652: nuclear cap-binding protein subunit 1 [K12882]
  129360754: regulator of nonsense transcripts 3 [K14328]
  129360763: regulator of nonsense transcripts 3 [K14328]
  xpo4 (129360898): exportin-4 [K25203]
  kpna3 (129361031): importin subunit alpha-4 isoform X1 [K23583]
  ranbp2 (129361034): E3 SUMO-protein ligase RanBP2 isoform X1 [K12172; EC 2.3.2.-]
  sumo3b (129361502): small ubiquitin-related modifier 3 isoform X1 [K12160]
  upf3a (129361504): regulator of nonsense transcripts 3A isoform X1 [K14328]
  nup62l (129361518): nucleoporin 62 like [K14306]
  tpra (129361623): nucleoprotein TPR [K09291]
  acin1a (129361708): LOW QUALITY PROTEIN: apoptotic chromatin condensation inducer in the nucleus [K12875]
  129361985: importin-13 [K25202]
  thoc1 (129362184): THO complex subunit 1 isoform X1 [K12878]
  ran (129362395): GTP-binding nuclear protein Ran isoform X1 [K07936]
  thoc3 (129362405): THO complex subunit 3 [K12880]
  nxt2 (129362425): NTF2-related export protein 2 [K14285]
  nxf1a (129362455): nuclear RNA export factor 1 isoform X1 [K14284]
  129362476: nuclear pore complex protein Nup205 [K14310]
  xpo6 (129363283): exportin-6 [K25204]
  kpna2 (129363394): importin subunit alpha-1 [K15043]
  129363457: transportin-2 [K18727]
  129363542: RNA-binding protein with serine-rich domain 1 [K14325]
  alyref (129363707): THO complex subunit 4 isoform X1 [K12881]
  nup85 (129363746): nuclear pore complex protein Nup85 [K14304]
  sumo2b (129363748): small ubiquitin-related modifier 2 [K12160]
  rangap1a (129363809): ran GTPase-activating protein 1a isoform X1 [K14319]
  129363871: ubiquitin-conjugating enzyme E2 I [K10577]
  ahctf1 (129364086): LOW QUALITY PROTEIN: protein ELYS [K25129]
  ipo7 (129364330): importin-7 [K20223]
  nup58 (129364537): nucleoporin p58/p45 isoform X1 [K14307]
  eef1a1l3 (129364581): LOW QUALITY PROTEIN: elongation factor 1-alpha-like [K03231]
  ipo4 (129364625): importin-4 [K20221]
  kpna1 (129364873): importin subunit alpha-5 [K23940]
  srrm1 (129365114): serine/arginine repetitive matrix protein 1 isoform X1 [K13171]
  senp2 (129365356): sentrin-specific protease 2 [K03345; EC 3.4.22.68]
  nup160 (129365406): nuclear pore complex protein Nup160 [K14303]
  pnn (129365514): pinin [K13114]
  sumo3a (129365552): small ubiquitin-related modifier 3-like [K12160]
  gle1 (129366092): LOW QUALITY PROTEIN: mRNA export factor GLE1 [K18723]
  ipo11 (129366158): importin-11 [K25201]
  nup214 (129366308): nuclear pore complex protein Nup214 [K14317]
  nup155 (129366592): nuclear pore complex protein Nup155 [K14312]
  129366846: importin subunit alpha-1/8 [K15043]
  129367013: aly\/REF export factor 2-like isoform X1 [K12881]
  tnpo2b (129367029): LOW QUALITY PROTEIN: transportin-2 [K18727]
  kpna7 (129367039): importin subunit alpha-8 [K15043]
  129367289: elongation factor 1-alpha 1 [K03231]
  seh1l (129367445): nucleoporin SEH1 isoform X1 [K14299]
  thoc2 (129368493): THO complex subunit 2 isoform X1 [K12879]
  kpna4 (129369735): importin subunit alpha-3 [K23583]
  nmd3 (129370012): 60S ribosomal export protein NMD3 [K07562]
  pym1 (129370119): partner of Y14 and mago [K14294]
  aaas (129370321): aladin isoform X1 [K14320]
  nup210 (129370429): nuclear pore membrane glycoprotein 210 isoform X1 [K14314]
  nup98 (129370609): nuclear pore complex protein Nup98-Nup96 [K14297]
  rbm8a (129370798): RNA-binding protein 8A isoform X1 [K12876]
  tprb (129371756): translocated promoter region b, nuclear basket protein isoform X1 [K09291]
  thoc5 (129372199): THO complex subunit 5 homolog [K13174]
  upf1 (129372360): regulator of nonsense transcripts 1 isoform X1 [K14326; EC 5.6.2.5, 5.6.2.3]
  sec13 (129372890): protein SEC13 homolog [K14004]
  ncbp2 (129373212): nuclear cap-binding protein subunit 2 [K12883]
  kpnb1 (129373757): LOW QUALITY PROTEIN: importin subunit beta-1 [K14293]
  thoc6 (129373779): THO complex subunit 6 homolog isoform X1 [K13175]
  casc3 (129374034): protein CASC3 [K14323]
  tnpo1 (129374105): transportin-1 isoform X1 [K18752]
  nup54 (129374254): nucleoporin p54 isoform X1 [K14308]
  nup188 (129374337): LOW QUALITY PROTEIN: nucleoporin NUP188 [K14311]
  129374579: importin-13 [K25202]
  nup153 (129374975): nuclear pore complex protein Nup153 [K14296]
  nup43 (129375295): nucleoporin Nup43 [K14305]
  129375771: elongation factor 1-alpha [K03231]
  129375772: elongation factor 1-alpha [K03231]
  phax (129376149): phosphorylated adapter RNA export protein [K14291]
  kpna6 (129376291): importin subunit alpha-7 [K15042]
  ddx19a (129377212): ATP-dependent RNA helicase DDX19A [K18655; EC 5.6.2.7]
  rangap1b (129377529): ran GTPase-activating protein 1b [K14319]
  ube2ib (129377801): SUMO-conjugating enzyme UBC9-A [K10577]
  ndc1 (129377996): nucleoporin NDC1 isoform X1 [K14315]
  nup42 (129378495): nucleoporin NUP42 [K14321]
  sap18 (129379062): histone deacetylase complex subunit SAP18 [K14324]
  nup35 (129379124): nucleoporin NUP35 isoform X1 [K14313]
  acin1b (129379389): apoptotic chromatin condensation inducer 1b [K12875]
  magoh (129379700): protein mago nashi homolog [K12877]
  xpo7 (129379798): exportin-7 [K18460]

## Related pathways
  mRNA surveillance pathway
